RNA biosynthesis > DNA-dependent RNA polymerase (Pol) complexes > Pol II catalytic components
Utricularia gibba, MapMan bin assignment (PLAZA 5.0)

Identifier: 15.1.2
Parent bin: RNA biosynthesis > DNA-dependent RNA polymerase (Pol) complexes
Child terms with annotated genes: RNA biosynthesis > DNA-dependent RNA polymerase (Pol) complexes > Pol II catalytic components > subunit 1 (1); RNA biosynthesis > DNA-dependent RNA polymerase (Pol) complexes > Pol II catalytic components > subunit 2 (1)

RNA biosynthesis > DNA-dependent RNA polymerase (Pol) complexes > Pol II catalytic components > subunit 1 (1):
unitig_0.g552

RNA biosynthesis > DNA-dependent RNA polymerase (Pol) complexes > Pol II catalytic components > subunit 2 (1):
unitig_26.g9362
